Organism: Alteromonas macleodii ATCC 27126, genome GCF_000172635.2 (Gammaproteobacteria); 7 of 7 orthologous groups of one pathway present.

- SsuD, Pyrimidine monooxygenase RutA (COG2141; EC 1.14.99.46): MASE_RS05285 (WP_014948717.1, 302 aa), MASE_RS16105 (WP_014950780.1, 362 aa), MASE_RS18360 (WP_014951203.1, 328 aa)
  (1) uracil + FMNH2 + NADH + O2 = (Z)-3-ureidoacrylate + FMN + NAD(+) + H2O + H(+). (2) thymine + FMNH2 + NADH + O2 = (Z)-2-methylureidoacrylate + FMN + NAD(+) + H2O + H(+)
- PncA, Ureidoacrylate amidohydrolase (COG1335; EC 3.5.1.110): MASE_RS11780 (WP_014949971.1, 174 aa), MASE_RS11785 (WP_014949972.1, 185 aa), MASE_RS16100 (WP_014950779.1, 244 aa), MASE_RS18140 (WP_014951159.1, 236 aa)
  (1) (Z)-3-ureidoacrylate + H2O + H(+) = (Z)-3-aminoacrylate + NH4(+) + CO2. (2) (Z)-2-methylureidoacrylate + H2O + H(+) = (Z)-2-methylaminoacrylate + NH4(+) + CO2
- RidA, Enamine deaminase RidA (COG0251; EC 3.5.99.10): MASE_RS00530 (WP_014947807.1, 128 aa), MASE_RS16095 (WP_014950778.1, 127 aa)
  (1) 2-iminobutanoate + H2O = 2-oxobutanoate + NH4(+). (2) 2-iminopropanoate + H2O = pyruvate + NH4(+)
- NfnB, Malonic semialdehyde reductase (COG0778; EC 1.1.1.298): MASE_RS03455 (WP_014948365.1, 218 aa), MASE_RS08575 (WP_014949342.1, 183 aa), MASE_RS11405 (WP_014949899.1, 223 aa), MASE_RS13680 (WP_014950337.1, 224 aa), MASE_RS16085 (WP_014950776.1, 206 aa)
  3-hydroxypropanoate + NADP(+) = 3-oxopropanoate + NADPH + H(+)
- YdfG, 3-hydroxy acid dehydrogenase (COG4221; 1.1.1.298;EC 1.1.1.381): MASE_RS05585 (WP_014948775.1, 236 aa), MASE_RS10155 (WP_014949651.1, 245 aa), MASE_RS13550 (WP_014950311.1, 230 aa)
  3-hydroxypropanoate + NADP(+) = 3-oxopropanoate + NADPH + H(+); L-allo-threonine + NADP(+) = aminoacetone + CO2 + NADPH
- RutF, NADH-flavin reductase (COG1853; EC 1.5.1.42): MASE_RS06780 (WP_014949005.1, 206 aa), MASE_RS16080 (WP_014950775.1, 176 aa), MASE_RS18795 (WP_014951284.1, 209 aa)
  FMNH2 + NAD(+) = FMN + NADH + 2 H(+)
- UraA, Xanthine/uracil permease (COG2233): MASE_RS07215 (WP_014949084.1, 525 aa)

Pathway or system: Pyrimidine degradation.
